Urea cycle in Kallipyga gabonensis DSM 100575
Subsystem of AGORA2 Kallipyga gabonensis DSM 100575, a genome-scale metabolic model of Kallipyga gabonensis DSM 100575, version 2.01. It holds 4 reactions and 3 genes.
Reactions are grouped by the subsystem they have in other AGORA2 strains.

1. N-acetylglutamate synthase, EC 2.3.1.1
   Acetyl-CoA + L-glutamate -> N-acetyl-L-glutamate(2-) + CoA + H+  (cytoplasm)
   Genes: BN2373_RS03970
   MetaNetX MNXR30582

2. Acetylornithine deacetylase, reversible, EC 3.5.1.14, 3.5.1.16
   N(2)-acetyl-L-ornithine + H2O <-> Acetate + Ornithine  (cytoplasm)
   Genes: BN2373_RS05735
   MetaNetX MNXR30607

3. ornithine carbamoyltransferase, EC 2.1.3.3
   Carbamoyl phosphate + Ornithine <-> L-citrulline + H+ + phosphate  (cytoplasm)
   Genes: BN2373_RS06310
   MetaNetX MNXR51003

4. L-Glutamate 5-Semialdehyde Dehydratase (Spontaneous)
   L-Glutamate 5-semialdehyde -> 1-Pyrroline-5-carboxylate + H2O + H+  (cytoplasm)
   Rhea 28237; KEGG R03314; MetaNetX MNXR99897